A KEGG organism pathway
Organism: Variovorax boronicumulans (Prokaryotes > Bacteria > Betaproteobacteria > Variovorax)
Genes are placed on KEGG's reference pathway by orthology. The organism may not use every step.

## Reaction sequence 1 (genes listed for only part of it)
1. L-Glutamate => 4-Aminobutanoate. Reaction R00261. No gene is listed for this step.
2. 4-Aminobutanoate <=> Succinate semialdehyde. 4-Aminobutanoate + 2-Oxoglutarate <=> Succinate semialdehyde + L-Glutamate (R01648, EC 2.6.1.19). Catalysed by 4-aminobutyrate aminotransferase: gabT (CKY39_20720), gabT (CKY39_23840).
3. Succinate semialdehyde => Succinate. Succinate semialdehyde + NAD+ + H2O <=> Succinate + NADH + H+ (R00713, EC 1.2.1.16). Catalysed by succinate-semialdehyde dehydrogenase / glutarate-semialdehyde dehydrogenase: CKY39_02515, CKY39_09060, gabD (CKY39_23845). Alternatively: Succinate semialdehyde + NADP+ + H2O <=> Succinate + NADPH + H+ (R00714, EC 1.2.1.16, 1.2.1.79). Catalysed by succinate-semialdehyde dehydrogenase / glutarate-semialdehyde dehydrogenase: CKY39_02515, CKY39_09060, gabD.

## Reaction sequence 2 (genes listed for only part of it)
1. Acetyl-CoA <=> Acetoacetyl-CoA. 2 Acetyl-CoA <=> CoA + Acetoacetyl-CoA (R00238, EC 2.3.1.9). Catalysed by acetyl-CoA C-acetyltransferase: CKY39_10235, CKY39_12810, CKY39_21110, CKY39_28805, CKY39_28860, CKY39_29390.
2. Acetoacetyl-CoA + Acetyl-CoA => (S)-3-Hydroxy-3-methylglutaryl-CoA. Reaction R01978. No gene is listed for this step.
3. (S)-3-Hydroxy-3-methylglutaryl-CoA => Acetoacetate + Acetyl-CoA. (S)-3-Hydroxy-3-methylglutaryl-CoA <=> Acetyl-CoA + Acetoacetate (R01360, EC 4.1.3.4). Catalysed by hydroxymethylglutaryl-CoA lyase: CKY39_02640, CKY39_11960, CKY39_14240, CKY39_29260.
4. Acetoacetate <=> (R)-3-Hydroxybutanoate. (R)-3-Hydroxybutanoate + NAD+ <=> Acetoacetate + NADH + H+ (R01361, EC 1.1.1.30). Catalysed by 3-hydroxybutyrate dehydrogenase: CKY39_16000, CKY39_19890.
5. From the product of step 3: Acetoacetate => Acetone. Reaction R01366. No gene is listed for this step.

## Further reactions
* Acetoacetate <=> Acetoacetyl-CoA. Succinyl-CoA + Acetoacetate <=> Succinate + Acetoacetyl-CoA (R00410, EC 2.8.3.5). Catalysed by 3-oxoacid CoA-transferase subunit A: CKY39_14265; 3-oxoacid CoA-transferase subunit B: CKY39_14270.
* Acetoacetate => Acetoacetyl-CoA. ATP + Acetoacetate + CoA <=> AMP + Diphosphate + Acetoacetyl-CoA (R01357, EC 6.2.1.16). Catalysed by acetoacetyl-CoA synthetase: CKY39_00615.
* Methyl acetate => Methanol. Methyl acetate + H2O <=> Acetate + Methanol (R10705, EC 3.1.1.114). Catalysed by methyl acetate hydrolase: CKY39_14360.
* Succinate <=> Fumarate. Quinone + Succinate <=> Hydroquinone + Fumarate (R02164, EC 1.3.5.1). Catalysed by succinate dehydrogenase flavoprotein subunit: CKY39_25610; succinate dehydrogenase iron-sulfur subunit: sdhB (CKY39_25615); succinate dehydrogenase cytochrome b subunit: sdhC (CKY39_25600); succinate dehydrogenase membrane anchor subunit: sdhD (CKY39_25605).
* (R)-Malate <=> Pyruvate. (R)-Malate + NAD+ <=> Pyruvate + CO2 + NADH + H+ (R00215, EC 1.1.1.83). Catalysed by tartrate dehydrogenase/decarboxylase / D-malate dehydrogenase: CKY39_08985, CKY39_12120.
* Pyruvate => (S)-2-Acetolactate. (S)-2-Acetolactate + CO2 <=> 2 Pyruvate (R00226, EC 2.2.1.6). Catalysed by acetolactate synthase I/II/III large subunit: CKY39_01780, CKY39_14765, ilvB (CKY39_19105), ilvB (CKY39_20785), CKY39_22375; acetolactate synthase I/III small subunit: CKY39_19100.
* Butanal => Butanoyl-CoA. Butanal + CoA + NAD+ <=> Butanoyl-CoA + NADH + H+ (R01172, EC 1.2.1.10, 1.2.1.87). Catalysed by acetaldehyde dehydrogenase: CKY39_22050; acetaldehyde/propanal dehydrogenase: CKY39_28500.
* Butanoyl-CoA => Crotonoyl-CoA. Butanoyl-CoA + FAD <=> FADH2 + Crotonoyl-CoA (R01175, EC 1.3.8.1). Catalysed by butyryl-CoA dehydrogenase: CKY39_29380.
* Crotonoyl-CoA => Butanoyl-CoA. Butanoyl-CoA + NAD+ <=> Crotonoyl-CoA + NADH + H+ (R01171, EC 1.3.1.44). Catalysed by enoyl-[acyl-carrier protein] reductase / trans-2-enoyl-CoA reductase (NAD+): CKY39_07635.
* Crotonoyl-CoA <=> (S)-3-Hydroxybutanoyl-CoA. (S)-3-Hydroxybutanoyl-CoA <=> Crotonoyl-CoA + H2O (R03026, EC 4.2.1.17). Catalysed by enoyl-CoA hydratase: CKY39_28430; 3-hydroxyacyl-CoA dehydrogenase / enoyl-CoA hydratase / 3-hydroxybutyryl-CoA epimerase: CKY39_28800; 3-hydroxyacyl-CoA dehydrogenase / enoyl-CoA hydratase / 3-hydroxybutyryl-CoA epimerase / enoyl-CoA isomerase: CKY39_28785.
* (S)-3-Hydroxybutanoyl-CoA <=> Acetoacetyl-CoA. (S)-3-Hydroxybutanoyl-CoA + NAD+ <=> Acetoacetyl-CoA + NADH + H+ (R01975, EC 1.1.1.35). Catalysed by 3-hydroxyacyl-CoA dehydrogenase / enoyl-CoA hydratase / 3-hydroxybutyryl-CoA epimerase: CKY39_28800; 3-hydroxyacyl-CoA dehydrogenase / enoyl-CoA hydratase / 3-hydroxybutyryl-CoA epimerase / enoyl-CoA isomerase: CKY39_28785; 3-hydroxyacyl-CoA dehydrogenase: CKY39_04025, CKY39_04235, CKY39_17475.
* (S)-3-Hydroxybutanoyl-CoA <=> Acetoacetyl-CoA. (S)-3-Hydroxybutanoyl-CoA + NADP+ <=> Acetoacetyl-CoA + NADPH + H+ (R01976, EC 1.1.1.157). Catalysed by 3-hydroxybutyryl-CoA dehydrogenase: CKY39_16520, CKY39_25130, CKY39_30465.
* (S)-3-Hydroxybutanoyl-CoA <=> (R)-3-Hydroxybutanoyl-CoA (R03276, EC 5.1.2.3). Catalysed by 3-hydroxyacyl-CoA dehydrogenase / enoyl-CoA hydratase / 3-hydroxybutyryl-CoA epimerase: CKY39_28800; 3-hydroxyacyl-CoA dehydrogenase / enoyl-CoA hydratase / 3-hydroxybutyryl-CoA epimerase / enoyl-CoA isomerase: CKY39_28785.
* (R)-3-Hydroxybutanoyl-CoA <=> Acetoacetyl-CoA. (R)-3-Hydroxybutanoyl-CoA + NADP+ <=> Acetoacetyl-CoA + NADPH + H+ (R01977, EC 1.1.1.36). Catalysed by acetoacetyl-CoA reductase: CKY39_10240, CKY39_21055.
* (R)-3-Hydroxybutanoyl-CoA <=> Crotonoyl-CoA. (R)-3-Hydroxybutanoyl-CoA <=> Crotonoyl-CoA + H2O (R03027, EC 4.2.1.55). Catalysed by 3-hydroxybutyryl-CoA dehydratase: CKY39_10715.
* (R)-3-Hydroxybutanoyl-CoA <=> Poly-beta-hydroxybutyrate. n (R)-3-Hydroxybutanoyl-CoA <=> Poly-beta-hydroxybutyrate + n CoA (R04254, EC 2.3.1.304). Catalysed by poly[(R)-3-hydroxyalkanoate] polymerase subunit PhaC: CKY39_10230, CKY39_21115, CKY39_29130.
* Poly-beta-hydroxybutyrate <=> (R)-3-((R)-3-Hydroxybutanoyloxy)butanoate. Poly-beta-hydroxybutyrate + H2O <=> Poly[(R)-3-hydroxybutanoate]x + (R)-3-((R)-3-Hydroxybutanoyloxy)butanoate (R05118, EC 3.1.1.75). Catalysed by poly(3-hydroxybutyrate) depolymerase: CKY39_11515, CKY39_20405.
* 4-Hydroxybutanoic acid <=> Succinate semialdehyde. 4-Hydroxybutanoic acid + NAD+ <=> Succinate semialdehyde + NADH + H+ (R01644, EC 1.1.1.61). Catalysed by 4-hydroxybutyrate dehydrogenase: CKY39_17110.
* Maleic acid <=> Fumarate (R01087, EC 5.2.1.1). Catalysed by maleate isomerase: CKY39_18070, CKY39_21880.
* Vinylacetyl-CoA <=> Crotonoyl-CoA (R03031, EC 5.3.3.3). Catalysed by 4-hydroxybutyryl-CoA dehydratase / vinylacetyl-CoA-Delta-isomerase: CKY39_20160.
* 4-Hydroxybutyryl-CoA <=> Crotonoyl-CoA. 4-Hydroxybutyryl-CoA <=> Crotonoyl-CoA + H2O (R10782, EC 4.2.1.120). Catalysed by 4-hydroxybutyryl-CoA dehydratase / vinylacetyl-CoA-Delta-isomerase: CKY39_20160.
* Succinyl-CoA <=> Succinate. Succinyl-CoA + Acetate <=> Acetyl-CoA + Succinate (R10343, EC 2.8.3.18). Catalysed by succinyl-CoA:acetate CoA-transferase: CKY39_32485.

Name of this pathway: Butanoate metabolism - Variovorax boronicumulans
KEGG pathway vbo00650
Class: Metabolism > Carbohydrate metabolism
